A KEGG organism pathway
Organism: Camelus bactrianus (Bactrian camel) (Eukaryotes > Animals > Mammals > Artiodactyla)
Derived from the reference map by orthology, which does not show that the pathway is active here.

Interactions and regulation (reference wiring, genes placed by orthology):
- HSPB1 indirectly inhibits NFKB1/RELA.
- GNAQ group (GNAQ, GNA11, GNA14, GNA15) indirectly activates PLCB3 group (PLCB3, PLCB2, PLCB4, PLCB1).
- PLCB3 group activates PRKCA/PRKCB/PRKCG via Diacylglycerol.
- GNAS/GNAL/105071802 [GNAS] indirectly activates ADCY1.
- IL1B activates IL1R1/IL1R2.
- IL1R1/IL1R2 indirectly activates NFKB1/RELA.
- The complex of CD14 + TLR2/TLR4 indirectly activates NFKB1/RELA.
- ITGB2/ITGAM activates PIK3R1 group (PIK3R1, PIK3R3, PIK3R2, PIK3CA, PIK3CB, PIK3CD).
- PIK3R1 group indirectly activates Hydrogen peroxide.
- PRDX1 inhibits Hydrogen peroxide.
- SERPINB10 group (SERPINB10, SERPINB13, SERPINB9, SERPINB6, 105073891 [SERPINB], 105073892 [SERPINB], 105073893 [SERPINB], 105073894 [SERPINB]) inhibits 105082494 [CTSG].

Genes:
- PIK3CA (105063312): LOW QUALITY PROTEIN: phosphatidylinositol 4,5-bisphosphate 3-kinase catalytic subunit alpha isoform [K00922; EC 2.7.1.153]
- PIK3CB (105066839): LOW QUALITY PROTEIN: phosphatidylinositol 4,5-bisphosphate 3-kinase catalytic subunit beta isoform [K00922; EC 2.7.1.153]
- PIK3CD (105071167): LOW QUALITY PROTEIN: phosphatidylinositol 4,5-bisphosphate 3-kinase catalytic subunit delta isoform [K00922; EC 2.7.1.153]
- 105082494: cathepsin G-like [K01319; EC 3.4.21.20]
- ARG2 (105074696): arginase-2, mitochondrial [K01476; EC 3.5.3.1]
- ARG1 (105077217): arginase-1 [K01476; EC 3.5.3.1]
- CASP3 (105067685): caspase-3 [K02187; EC 3.4.22.56]
- NFKB1 (105067913): nuclear factor NF-kappa-B p105 subunit isoform X1 [K02580]
- PIK3R1 (105064416): phosphatidylinositol 3-kinase regulatory subunit alpha [K02649]
- PIK3R3 (105065663): phosphatidylinositol 3-kinase regulatory subunit gamma [K02649]
- PIK3R2 (105082679): phosphatidylinositol 3-kinase regulatory subunit beta [K02649]
- PRKCA (105063941): protein kinase C alpha type [K02677; EC 2.7.11.13]
- TNF (105074074): tumor necrosis factor [K03156]
- C8A (105071668): complement component 8 subunit alpha [K03997]
- C8B (105071669): complement component 8 subunit beta [K03998]
- 105068596: complement component 8 subunit gamma [K03999]
- C9 (105070724): complement component 9 [K04000]
- PRKACA (105068302): cAMP-dependent protein kinase catalytic subunit alpha isoform X1 [K04345; EC 2.7.11.11]
- PRKACB (105075498): cAMP-dependent protein kinase catalytic subunit beta isoform X1 [K04345; EC 2.7.11.11]
- IL1R1 (105072217): interleukin-1 receptor type 1 [K04386]
- IL1R2 (105072216): interleukin-1 receptor type 2 [K04387]
- CD14 (105082208): monocyte differentiation antigen CD14 [K04391]
- HSPB1 (105082705): heat shock protein beta-1 [K04455]
- IL1B (105072137): interleukin-1 beta [K04519]
- 105071802: guanine nucleotide-binding protein G(s) subunit alpha [K04632]
- GNAS (105071803): neuroendocrine secretory protein 55 [K04632]
- GNAL (105071436): guanine nucleotide-binding protein G(olf) subunit alpha [K04633]
- GNAQ (105067298): guanine nucleotide-binding protein G(q) subunit alpha [K04634]
- GNA11 (105078179): guanine nucleotide-binding protein subunit alpha-11 [K04635]
- GNA14 (105067295): guanine nucleotide-binding protein subunit alpha-14 [K04636]
- GNA15 (105078181): guanine nucleotide-binding protein subunit alpha-15 [K04637]
- IFNG (105081344): interferon gamma [K04687]
- RELA (105070689): transcription factor p65 [K04735]
- IL6 (105079801): interleukin-6 [K05405]
- IL12A (105066646): interleukin-12 subunit alpha [K05406]
- IL12B (105065241): interleukin-12 subunit beta [K05425]
- CSF2 (105082096): granulocyte-macrophage colony-stimulating factor [K05427]
- IL10 (105075425): interleukin-10 [K05443]
- 105080430: growth-regulated alpha protein-like [K05505]
- LAMC1 (105068949): laminin subunit gamma-1 [K05635]
- LAMB1 (105063003): laminin subunit beta-1 [K05636]
- LAMA1 (105071469): LOW QUALITY PROTEIN: laminin subunit alpha-1 [K05637]
- LAMA2 (105077423): laminin subunit alpha-2 [K05637]
- ACTN1 (105074703): alpha-actinin-1 isoform X1 [K05699]
- ACTN4 (105075551): alpha-actinin-4 isoform X1 [K05699]
- VCL (105075358): vinculin [K05700]
- FN1 (105072931): LOW QUALITY PROTEIN: fibronectin [K05717]
- PTK2 (105074777): focal adhesion kinase 1 [K05725; EC 2.7.10.2]
- PLCB3 (105070632): 1-phosphatidylinositol 4,5-bisphosphate phosphodiesterase beta-3 [K05858; EC 3.1.4.11]
- PLCB2 (105077045): 1-phosphatidylinositol 4,5-bisphosphate phosphodiesterase beta-2 [K05858; EC 3.1.4.11]
- PLCB4 (105082996): 1-phosphatidylinositol 4,5-bisphosphate phosphodiesterase beta-4 [K05858; EC 3.1.4.11]
- PLCB1 (105082997): 1-phosphatidylinositol 4,5-bisphosphate phosphodiesterase beta-1 isoform X1 [K05858; EC 3.1.4.11]
- COL1A1 (105064228): LOW QUALITY PROTEIN: collagen alpha-1(I) chain [K06236]
- COL1A2 (105082901): collagen alpha-2(I) chain [K06236]
- COL4A5 (105061970): collagen alpha-5(IV) chain isoform X1 [K06237]
- COL4A6 (105061971): LOW QUALITY PROTEIN: collagen alpha-6(IV) chain [K06237]
- COL4A4 (105064077): collagen alpha-4(IV) chain isoform X1 [K06237]
- COL4A3 (105064107): collagen alpha-3(IV) chain [K06237]
- COL4A2 (105066896): collagen alpha-2(IV) chain [K06237]
- COL4A1 (105066898): collagen alpha-1(IV) chain [K06237]
- LAMA5 (105068501): LOW QUALITY PROTEIN: laminin subunit alpha-5 [K06240]
- LAMA3 (105071376): laminin subunit alpha-3 isoform X1 [K06240]
- LAMA4 (105077138): laminin subunit alpha-4 [K06241]
- LAMB2 (105080269): laminin subunit beta-2 [K06243]
- LAMB3 (105064508): laminin subunit beta-3 [K06244]
- LAMB4 (105062994): LOW QUALITY PROTEIN: laminin subunit beta-4 [K06245]
- LAMC2 (105069029): laminin subunit gamma-2 [K06246]
- LAMC3 (105069700): laminin subunit gamma-3 [K06247]
- CD1D (105069473): antigen-presenting glycoprotein CD1d [K06448]
- CD1A (105069474): T-cell surface glycoprotein CD1a-like [K06448]
- 105069475: T-cell surface glycoprotein CD1b-1-like [K06448]
- CD1E (105069477): T-cell surface glycoprotein CD1e, membrane-associated [K06448]
- 105069481: T-cell surface glycoprotein CD1a-like [K06448]
- CD1C (105069482): T-cell surface glycoprotein CD1c [K06448]
- ITGAM (105082773): integrin alpha-M [K06461]
- ITGB2 (105078000): integrin beta-2 [K06464]
- RAB5A (105072592): ras-related protein Rab-5A [K07887]
- RAB5B (105075909): ras-related protein Rab-5B [K07888]
- RAB5C (105080121): ras-related protein Rab-5C [K07889]
- RAB7A (105073915): ras-related protein Rab-7a [K07897; EC 3.6.5.2]
- RAB7B (105075437): ras-related protein Rab-7b [K07898]
- ADCY1 (105080525): adenylate cyclase type 1 [K08041; EC 4.6.1.1]
- CXCL8 (105080383): interleukin-8 [K10030]
- TLR2 (105079727): toll-like receptor 2 isoform X1 [K10159]
- TLR4 (105070721): LOW QUALITY PROTEIN: toll-like receptor 4 [K10160]
- NOS2 (105071584): nitric oxide synthase, inducible isoform X1 [K13241; EC 1.14.13.39]
- PRDX1 (105065478): peroxiredoxin-1 [K13279; EC 1.11.1.24]
- TGFB1 (105062879): transforming growth factor beta-1 [K13375]
- TGFB2 (105083972): transforming growth factor beta-2 isoform X1 [K13376]
- TGFB3 (105075375): LOW QUALITY PROTEIN: transforming growth factor beta-3 [K13377]
- SERPINB10 (105073886): serpin B [K13963]
- 105073891: serpin B [K13963]
- 105073892: serpin B [K13963]
- 105073893: serpin B [K13963]
- 105073894: serpin B [K13963]
- SERPINB13 (105073896): serpin B [K13963]
- SERPINB9 (105079768): serpin B [K13963]
- SERPINB6 (105079769): serpin B [K13963]
- PRKCB (105073669): LOW QUALITY PROTEIN: protein kinase C beta type [K19662; EC 2.7.11.13]
- PRKCG (105074322): protein kinase C gamma type [K19663; EC 2.7.11.13]
- COL3A1 (105072998): collagen alpha-1(III) chain [K19720]

The pathway described above: Amoebiasis - Camelus bactrianus (Bactrian camel)
KEGG pathway cbai05146
Class: Human Diseases > Infectious disease: parasitic

Entamoeba histolytica, an extracellular protozoan parasite is a human pathogen that invades the intestinal epithelium. Infection occurs on ingestion of contaminated water and food. The pathogenesis of amoebiasis begins with parasite attachment and disruption of the intestinal mucus layer, followed by apoptosis of host epithelial cells. Intestinal tissue destruction causes severe dysentery and ulcerations in amoebic colitis. Several amoebic proteins such as lectins, cysteine proteineases, and amoebapores are associated with the invasion process. The parasite can cause extraintestinal infection like amoebic liver abscess by evading immune response.
